Pyrimidine biosynthesis in Cohaesibacter ES.047

Genome GCF_900215505.1 (Alphaproteobacteria); 10 of 10 orthologous groups present.

- PyrB, Asparta (COG0540; Hte carbamoyltransferase, catalytic subunit): CPH65_RS21010 (WP_096175653.1, 315 aa)
- PyrC, Dihydroorotase (COG0418; EC 3.5.2.3): CPH65_RS07415 (WP_096172901.1, 351 aa)
- AllB, Dihydroorotase (COG0044; EC 3.5.2.3): CPH65_RS16095 (WP_096174816.1, 484 aa), CPH65_RS21015 (WP_096175654.1, 435 aa)
- PyrD, Dihydroorotate dehydrogenase (COG0167; EC 1.3.5.2): CPH65_RS10720 (WP_096173461.1, 372 aa)
- PyrE, Orotate phosphoribosyltransferase (COG0461; EC 2.4.2.10): CPH65_RS07420 (WP_096172902.1, 233 aa)
- PyrF, Orotidine-5'-phosphate decarboxylase (COG0284; EC 4.1.1.23): CPH65_RS03270 (WP_096172110.1, 240 aa)
- Adk, Adenylate kinase (COG0563; EC 2.7.4.3): CPH65_RS21475 (WP_096175724.1, 190 aa)
- PyrH, Uridylate kinase (COG0528; EC 2.7.4.22): CPH65_RS19995 (WP_096175484.1, 238 aa)
- Ndk, Nucleoside diphosphate kinase (COG0105; EC 2.7.4.6): CPH65_RS20590 (WP_096175577.1, 140 aa)
- PyrG, CTP synthase (UTP-ammonia lyase) (COG0504; EC 6.3.4.2): CPH65_RS19810 (WP_096175450.1, 543 aa)
